Candida_intermedia (sint-GEM): Reactions with no subsystem (part 8 of 12)
Organism: Sungouiella intermedia
1941 reactions and 396 genes.

1192. phosphate transport, cytoplasm-cell envelope (r_3605)
   phosphate [cytoplasm] ⇌ phosphate [cell envelope]
   Genes: YML123C or YCR037C or YCR037C

1193. icosanoyl-CoA transport, cell envelope-cytoplasm (r_3612)
   icosanoyl-CoA [cell envelope] ⇌ icosanoyl-CoA [cytoplasm]

1194. icosanoyl-CoA transport, cytoplasm-ER membrane (r_3521)
   icosanoyl-CoA [cytoplasm] ⇌ icosanoyl-CoA [endoplasmic reticulum membrane]

1195. tetracosanoyl-CoA transport, cell envelope-cytoplasm (r_3614)
   tetracosanoyl-CoA [cell envelope] ⇌ tetracosanoyl-CoA [cytoplasm]

1196. tetracosanoyl-CoA transport (r_2063)
   tetracosanoyl-CoA [cytoplasm] ⇌ tetracosanoyl-CoA [endoplasmic reticulum]

1197. tetracosanoyl-CoA transport, cytoplasm-ER membrane (r_3523)
   tetracosanoyl-CoA [cytoplasm] ⇌ tetracosanoyl-CoA [endoplasmic reticulum membrane]

1198. fatty-acid--CoA ligase (lignoceric acid), ER membrane (r_2214)
   coenzyme A + ATP + lignoceric acid ⇌ tetracosanoyl-CoA + AMP + diphosphate  (endoplasmic reticulum membrane)
   Genes: YBR041W
   Evidence: PMID 22345606

1199. tetracosanoyl-CoA transport, lipid particle-cytoplasm (r_3599)
   tetracosanoyl-CoA [lipid particle] ⇌ tetracosanoyl-CoA [cytoplasm]

1200. hexacosanoyl-CoA transport, cell envelope-cytoplasm (r_3615)
   hexacosanoyl-CoA [cell envelope] ⇌ hexacosanoyl-CoA [cytoplasm]

1201. hexacosanoyl-CoA transport (r_1833)
   hexacosanoyl-CoA [cytoplasm] ⇌ hexacosanoyl-CoA [endoplasmic reticulum]

1202. hexacosanoyl-CoA transport, cytoplasm-ER membrane (r_3524)
   hexacosanoyl-CoA [cytoplasm] ⇌ hexacosanoyl-CoA [endoplasmic reticulum membrane]

1203. fatty-acid--CoA ligase (cerotic acid), ER membrane (r_2215)
   coenzyme A + ATP + cerotic acid ⇌ hexacosanoyl-CoA + AMP + diphosphate  (endoplasmic reticulum membrane)
   Genes: YBR041W
   Evidence: PMID 22345606

1204. hexacosanoyl-CoA transport, lipid particle-cytoplasm (r_3600)
   hexacosanoyl-CoA [lipid particle] ⇌ hexacosanoyl-CoA [cytoplasm]

1205. 1-phosphatidyl-1D-myo-inositol 4,5-bisphosphate (1-16:0, 2-16:1) transport, cell envelope-cytoplasm (r_3616)
   1-phosphatidyl-1D-myo-inositol 4,5-bisphosphate (1-16:0, 2-16:1) [cell envelope] ⇌ 1-phosphatidyl-1D-myo-inositol 4,5-bisphosphate (1-16:0, 2-16:1) [cytoplasm]

1206. 1-phosphatidyl-1D-myo-inositol 4,5-bisphosphate (1-16:0, 2-16:1) transport, nucleus-cytoplasm (r_3632)
   1-phosphatidyl-1D-myo-inositol 4,5-bisphosphate (1-16:0, 2-16:1) [nucleus] ⇌ 1-phosphatidyl-1D-myo-inositol 4,5-bisphosphate (1-16:0, 2-16:1) [cytoplasm]

1207. 1-phosphatidyl-1D-myo-inositol 4,5-bisphosphate (1-16:1, 2-16:1) transport, cell envelope-cytoplasm (r_3617)
   1-phosphatidyl-1D-myo-inositol 4,5-bisphosphate (1-16:1, 2-16:1) [cell envelope] ⇌ 1-phosphatidyl-1D-myo-inositol 4,5-bisphosphate (1-16:1, 2-16:1) [cytoplasm]

1208. 1-phosphatidyl-1D-myo-inositol 4,5-bisphosphate (1-16:1, 2-16:1) transport, nucleus-cytoplasm (r_3633)
   1-phosphatidyl-1D-myo-inositol 4,5-bisphosphate (1-16:1, 2-16:1) [nucleus] ⇌ 1-phosphatidyl-1D-myo-inositol 4,5-bisphosphate (1-16:1, 2-16:1) [cytoplasm]

1209. 1-phosphatidyl-1D-myo-inositol 4,5-bisphosphate (1-18:0, 2-16:1) transport, cell envelope-cytoplasm (r_3618)
   1-phosphatidyl-1D-myo-inositol 4,5-bisphosphate (1-18:0, 2-16:1) [cell envelope] ⇌ 1-phosphatidyl-1D-myo-inositol 4,5-bisphosphate (1-18:0, 2-16:1) [cytoplasm]

1210. 1-phosphatidyl-1D-myo-inositol 4,5-bisphosphate (1-18:0, 2-16:1) transport, nucleus-cytoplasm (r_3634)
   1-phosphatidyl-1D-myo-inositol 4,5-bisphosphate (1-18:0, 2-16:1) [nucleus] ⇌ 1-phosphatidyl-1D-myo-inositol 4,5-bisphosphate (1-18:0, 2-16:1) [cytoplasm]

1211. 1-phosphatidyl-1D-myo-inositol 4,5-bisphosphate (1-18:1, 2-16:1) transport, cell envelope-cytoplasm (r_3619)
   1-phosphatidyl-1D-myo-inositol 4,5-bisphosphate (1-18:1, 2-16:1) [cell envelope] ⇌ 1-phosphatidyl-1D-myo-inositol 4,5-bisphosphate (1-18:1, 2-16:1) [cytoplasm]

1212. 1-phosphatidyl-1D-myo-inositol 4,5-bisphosphate (1-18:1, 2-16:1) transport, nucleus-cytoplasm (r_3635)
   1-phosphatidyl-1D-myo-inositol 4,5-bisphosphate (1-18:1, 2-16:1) [nucleus] ⇌ 1-phosphatidyl-1D-myo-inositol 4,5-bisphosphate (1-18:1, 2-16:1) [cytoplasm]

1213. 1-phosphatidyl-1D-myo-inositol 4,5-bisphosphate (1-16:0, 2-18:1) transport, cell envelope-cytoplasm (r_3620)
   1-phosphatidyl-1D-myo-inositol 4,5-bisphosphate (1-16:0, 2-18:1) [cell envelope] ⇌ 1-phosphatidyl-1D-myo-inositol 4,5-bisphosphate (1-16:0, 2-18:1) [cytoplasm]

1214. 1-phosphatidyl-1D-myo-inositol 4,5-bisphosphate (1-16:0, 2-18:1) transport, nucleus-cytoplasm (r_3636)
   1-phosphatidyl-1D-myo-inositol 4,5-bisphosphate (1-16:0, 2-18:1) [nucleus] ⇌ 1-phosphatidyl-1D-myo-inositol 4,5-bisphosphate (1-16:0, 2-18:1) [cytoplasm]

1215. 1-phosphatidyl-1D-myo-inositol 4,5-bisphosphate (1-16:1, 2-18:1) transport, cell envelope-cytoplasm (r_3621)
   1-phosphatidyl-1D-myo-inositol 4,5-bisphosphate (1-16:1, 2-18:1) [cell envelope] ⇌ 1-phosphatidyl-1D-myo-inositol 4,5-bisphosphate (1-16:1, 2-18:1) [cytoplasm]

1216. 1-phosphatidyl-1D-myo-inositol 4,5-bisphosphate (1-16:1, 2-18:1) transport, nucleus-cytoplasm (r_3637)
   1-phosphatidyl-1D-myo-inositol 4,5-bisphosphate (1-16:1, 2-18:1) [nucleus] ⇌ 1-phosphatidyl-1D-myo-inositol 4,5-bisphosphate (1-16:1, 2-18:1) [cytoplasm]

1217. 1-phosphatidyl-1D-myo-inositol 4,5-bisphosphate (1-18:0, 2-18:1) transport, cell envelope-cytoplasm (r_3622)
   1-phosphatidyl-1D-myo-inositol 4,5-bisphosphate (1-18:0, 2-18:1) [cell envelope] ⇌ 1-phosphatidyl-1D-myo-inositol 4,5-bisphosphate (1-18:0, 2-18:1) [cytoplasm]

1218. 1-phosphatidyl-1D-myo-inositol 4,5-bisphosphate (1-18:0, 2-18:1) transport, nucleus-cytoplasm (r_3638)
   1-phosphatidyl-1D-myo-inositol 4,5-bisphosphate (1-18:0, 2-18:1) [nucleus] ⇌ 1-phosphatidyl-1D-myo-inositol 4,5-bisphosphate (1-18:0, 2-18:1) [cytoplasm]

1219. 1-phosphatidyl-1D-myo-inositol 4,5-bisphosphate (1-18:1, 2-18:1) transport, cell envelope-cytoplasm (r_3623)
   1-phosphatidyl-1D-myo-inositol 4,5-bisphosphate (1-18:1, 2-18:1) [cell envelope] ⇌ 1-phosphatidyl-1D-myo-inositol 4,5-bisphosphate (1-18:1, 2-18:1) [cytoplasm]

1220. 1-phosphatidyl-1D-myo-inositol 4,5-bisphosphate (1-18:1, 2-18:1) transport, nucleus-cytoplasm (r_3639)
   1-phosphatidyl-1D-myo-inositol 4,5-bisphosphate (1-18:1, 2-18:1) [nucleus] ⇌ 1-phosphatidyl-1D-myo-inositol 4,5-bisphosphate (1-18:1, 2-18:1) [cytoplasm]

1221. 1-phosphatidyl-1D-myo-inositol 4-phosphate (1-16:0, 2-16:1) transport, cell envelope-cytoplasm (r_3624)
   1-phosphatidyl-1D-myo-inositol 4-phosphate (1-16:0, 2-16:1) [cell envelope] ⇌ 1-phosphatidyl-1D-myo-inositol 4-phosphate (1-16:0, 2-16:1) [cytoplasm]

1222. 1-phosphatidyl-1D-myo-inositol 4-phosphate (1-16:1, 2-16:1) transport, cell envelope-cytoplasm (r_3625)
   1-phosphatidyl-1D-myo-inositol 4-phosphate (1-16:1, 2-16:1) [cell envelope] ⇌ 1-phosphatidyl-1D-myo-inositol 4-phosphate (1-16:1, 2-16:1) [cytoplasm]

1223. 1-phosphatidyl-1D-myo-inositol 4-phosphate (1-18:0, 2-16:1) transport, cell envelope-cytoplasm (r_3626)
   1-phosphatidyl-1D-myo-inositol 4-phosphate (1-18:0, 2-16:1) [cell envelope] ⇌ 1-phosphatidyl-1D-myo-inositol 4-phosphate (1-18:0, 2-16:1) [cytoplasm]

1224. 1-phosphatidyl-1D-myo-inositol 4-phosphate (1-18:1, 2-16:1) transport, cell envelope-cytoplasm (r_3627)
   1-phosphatidyl-1D-myo-inositol 4-phosphate (1-18:1, 2-16:1) [cell envelope] ⇌ 1-phosphatidyl-1D-myo-inositol 4-phosphate (1-18:1, 2-16:1) [cytoplasm]

1225. 1-phosphatidyl-1D-myo-inositol 4-phosphate (1-16:0, 2-18:1) transport, cell envelope-cytoplasm (r_3628)
   1-phosphatidyl-1D-myo-inositol 4-phosphate (1-16:0, 2-18:1) [cell envelope] ⇌ 1-phosphatidyl-1D-myo-inositol 4-phosphate (1-16:0, 2-18:1) [cytoplasm]

1226. 1-phosphatidyl-1D-myo-inositol 4-phosphate (1-16:1, 2-18:1) transport, cell envelope-cytoplasm (r_3629)
   1-phosphatidyl-1D-myo-inositol 4-phosphate (1-16:1, 2-18:1) [cell envelope] ⇌ 1-phosphatidyl-1D-myo-inositol 4-phosphate (1-16:1, 2-18:1) [cytoplasm]

1227. 1-phosphatidyl-1D-myo-inositol 4-phosphate (1-18:0, 2-18:1) transport, cell envelope-cytoplasm (r_3630)
   1-phosphatidyl-1D-myo-inositol 4-phosphate (1-18:0, 2-18:1) [cell envelope] ⇌ 1-phosphatidyl-1D-myo-inositol 4-phosphate (1-18:0, 2-18:1) [cytoplasm]

1228. 1-phosphatidyl-1D-myo-inositol 4-phosphate (1-18:1, 2-18:1) transport, cell envelope-cytoplasm (r_3631)
   1-phosphatidyl-1D-myo-inositol 4-phosphate (1-18:1, 2-18:1) [cell envelope] ⇌ 1-phosphatidyl-1D-myo-inositol 4-phosphate (1-18:1, 2-18:1) [cytoplasm]

1229. diglyceride (1-16:0, 2-16:1) transport, nucleus-cytoplasm (r_3640)
   diglyceride (1-16:0, 2-16:1) [nucleus] ⇌ diglyceride (1-16:0, 2-16:1) [cytoplasm]

1230. diglyceride (1-16:0, 2-16:1) transport, cytoplasm-ER membrane (r_3554)
   diglyceride (1-16:0, 2-16:1) [cytoplasm] ⇌ diglyceride (1-16:0, 2-16:1) [endoplasmic reticulum membrane]

1231. diglyceride (1-16:0, 2-16:1) [endoplasmic reticulum membrane] SLIME rxn (r_4088)
   diglyceride (1-16:0, 2-16:1) [endoplasmic reticulum membrane] → 0.568922 diglyceride backbone [endoplasmic reticulum membrane] + 0.256429 C16:0 chain [cytoplasm] + 0.254413 C16:1 chain [cytoplasm]
   Note: pseudo-reaction part of the SLIMEr formalism (PR #112); units in mg/gDWh

1232. diglyceride transport (r_4058)
   diglyceride backbone [endoplasmic reticulum membrane] → diglyceride backbone [cytoplasm]
   Note: pseudo-reaction part of the SLIMEr formalism (PR #112); units in mg/gDWh

1233. diglyceride (1-16:0, 2-16:1) transport, cytoplasm-lipid particle (r_3588)
   diglyceride (1-16:0, 2-16:1) [cytoplasm] ⇌ diglyceride (1-16:0, 2-16:1) [lipid particle]

1234. diglyceride (1-16:0, 2-16:1) transport, mitochondrial membrane-cytoplasm (r_3672)
   diglyceride (1-16:0, 2-16:1) [mitochondrial membrane] ⇌ diglyceride (1-16:0, 2-16:1) [cytoplasm]

1235. diglyceride (1-16:1, 2-16:1) transport, nucleus-cytoplasm (r_3641)
   diglyceride (1-16:1, 2-16:1) [nucleus] ⇌ diglyceride (1-16:1, 2-16:1) [cytoplasm]

1236. diglyceride (1-16:1, 2-16:1) transport, cytoplasm-ER membrane (r_3555)
   diglyceride (1-16:1, 2-16:1) [cytoplasm] ⇌ diglyceride (1-16:1, 2-16:1) [endoplasmic reticulum membrane]

1237. diglyceride (1-16:1, 2-16:1) [endoplasmic reticulum membrane] SLIME rxn (r_4090)
   diglyceride (1-16:1, 2-16:1) [endoplasmic reticulum membrane] → 0.56489 diglyceride backbone [endoplasmic reticulum membrane] + 0.508826 C16:1 chain [cytoplasm]
   Note: pseudo-reaction part of the SLIMEr formalism (PR #112); units in mg/gDWh

1238. diglyceride (1-16:1, 2-16:1) transport, cytoplasm-lipid particle (r_3589)
   diglyceride (1-16:1, 2-16:1) [cytoplasm] ⇌ diglyceride (1-16:1, 2-16:1) [lipid particle]

1239. diglyceride (1-16:1, 2-16:1) transport, mitochondrial membrane-cytoplasm (r_3673)
   diglyceride (1-16:1, 2-16:1) [mitochondrial membrane] ⇌ diglyceride (1-16:1, 2-16:1) [cytoplasm]

1240. diglyceride (1-18:0, 2-16:1) transport, nucleus-cytoplasm (r_3642)
   diglyceride (1-18:0, 2-16:1) [nucleus] ⇌ diglyceride (1-18:0, 2-16:1) [cytoplasm]

1241. diglyceride (1-18:0, 2-16:1) transport, cytoplasm-ER membrane (r_3556)
   diglyceride (1-18:0, 2-16:1) [cytoplasm] ⇌ diglyceride (1-18:0, 2-16:1) [endoplasmic reticulum membrane]

1242. diglyceride (1-18:0, 2-16:1) [endoplasmic reticulum membrane] SLIME rxn (r_4092)
   diglyceride (1-18:0, 2-16:1) [endoplasmic reticulum membrane] → 0.59496 diglyceride backbone [endoplasmic reticulum membrane] + 0.254413 C16:1 chain [cytoplasm] + 0.284483 C18:0 chain [cytoplasm]
   Note: pseudo-reaction part of the SLIMEr formalism (PR #112); units in mg/gDWh

1243. diglyceride (1-18:0, 2-16:1) transport, cytoplasm-lipid particle (r_3590)
   diglyceride (1-18:0, 2-16:1) [cytoplasm] ⇌ diglyceride (1-18:0, 2-16:1) [lipid particle]

1244. diglyceride (1-18:0, 2-16:1) transport, mitochondrial membrane-cytoplasm (r_3674)
   diglyceride (1-18:0, 2-16:1) [mitochondrial membrane] ⇌ diglyceride (1-18:0, 2-16:1) [cytoplasm]

1245. diglyceride (1-18:1, 2-16:1) transport, nucleus-cytoplasm (r_3643)
   diglyceride (1-18:1, 2-16:1) [nucleus] ⇌ diglyceride (1-18:1, 2-16:1) [cytoplasm]

1246. diglyceride (1-18:1, 2-16:1) transport, cytoplasm-ER membrane (r_3557)
   diglyceride (1-18:1, 2-16:1) [cytoplasm] ⇌ diglyceride (1-18:1, 2-16:1) [endoplasmic reticulum membrane]

1247. diglyceride (1-18:1, 2-16:1) [endoplasmic reticulum membrane] SLIME rxn (r_4094)
   diglyceride (1-18:1, 2-16:1) [endoplasmic reticulum membrane] → 0.592944 diglyceride backbone [endoplasmic reticulum membrane] + 0.254413 C16:1 chain [cytoplasm] + 0.282467 C18:1 chain [cytoplasm]
   Note: pseudo-reaction part of the SLIMEr formalism (PR #112); units in mg/gDWh

1248. diglyceride (1-18:1, 2-16:1) transport, cytoplasm-lipid particle (r_3591)
   diglyceride (1-18:1, 2-16:1) [cytoplasm] ⇌ diglyceride (1-18:1, 2-16:1) [lipid particle]

1249. diglyceride (1-18:1, 2-16:1) transport, mitochondrial membrane-cytoplasm (r_3675)
   diglyceride (1-18:1, 2-16:1) [mitochondrial membrane] ⇌ diglyceride (1-18:1, 2-16:1) [cytoplasm]

1250. diglyceride (1-16:0, 2-18:1) transport, nucleus-cytoplasm (r_3644)
   diglyceride (1-16:0, 2-18:1) [nucleus] ⇌ diglyceride (1-16:0, 2-18:1) [cytoplasm]

1251. diglyceride (1-16:0, 2-18:1) transport, cytoplasm-ER membrane (r_3558)
   diglyceride (1-16:0, 2-18:1) [cytoplasm] ⇌ diglyceride (1-16:0, 2-18:1) [endoplasmic reticulum membrane]

1252. diglyceride (1-16:0, 2-18:1) [endoplasmic reticulum membrane] SLIME rxn (r_4089)
   diglyceride (1-16:0, 2-18:1) [endoplasmic reticulum membrane] → 0.59496 diglyceride backbone [endoplasmic reticulum membrane] + 0.256429 C16:0 chain [cytoplasm] + 0.282467 C18:1 chain [cytoplasm]
   Note: pseudo-reaction part of the SLIMEr formalism (PR #112); units in mg/gDWh

1253. diglyceride (1-16:0, 2-18:1) transport, cytoplasm-lipid particle (r_3592)
   diglyceride (1-16:0, 2-18:1) [cytoplasm] ⇌ diglyceride (1-16:0, 2-18:1) [lipid particle]

1254. diglyceride (1-16:0, 2-18:1) transport, mitochondrial membrane-cytoplasm (r_3676)
   diglyceride (1-16:0, 2-18:1) [mitochondrial membrane] ⇌ diglyceride (1-16:0, 2-18:1) [cytoplasm]

1255. diglyceride (1-16:1, 2-18:1) transport, nucleus-cytoplasm (r_3645)
   diglyceride (1-16:1, 2-18:1) [nucleus] ⇌ diglyceride (1-16:1, 2-18:1) [cytoplasm]

1256. diglyceride (1-16:1, 2-18:1) transport, cytoplasm-ER membrane (r_3559)
   diglyceride (1-16:1, 2-18:1) [cytoplasm] ⇌ diglyceride (1-16:1, 2-18:1) [endoplasmic reticulum membrane]

1257. diglyceride (1-16:1, 2-18:1) [endoplasmic reticulum membrane] SLIME rxn (r_4091)
   diglyceride (1-16:1, 2-18:1) [endoplasmic reticulum membrane] → 0.592944 diglyceride backbone [endoplasmic reticulum membrane] + 0.254413 C16:1 chain [cytoplasm] + 0.282467 C18:1 chain [cytoplasm]
   Note: pseudo-reaction part of the SLIMEr formalism (PR #112); units in mg/gDWh

1258. diglyceride (1-16:1, 2-18:1) transport, cytoplasm-lipid particle (r_3593)
   diglyceride (1-16:1, 2-18:1) [cytoplasm] ⇌ diglyceride (1-16:1, 2-18:1) [lipid particle]

1259. diglyceride (1-16:1, 2-18:1) transport, mitochondrial membrane-cytoplasm (r_3677)
   diglyceride (1-16:1, 2-18:1) [mitochondrial membrane] ⇌ diglyceride (1-16:1, 2-18:1) [cytoplasm]

1260. diglyceride (1-18:0, 2-18:1) transport, nucleus-cytoplasm (r_3646)
   diglyceride (1-18:0, 2-18:1) [nucleus] ⇌ diglyceride (1-18:0, 2-18:1) [cytoplasm]

1261. diglyceride (1-18:0, 2-18:1) transport, cytoplasm-ER membrane (r_3560)
   diglyceride (1-18:0, 2-18:1) [cytoplasm] ⇌ diglyceride (1-18:0, 2-18:1) [endoplasmic reticulum membrane]

1262. diglyceride (1-18:0, 2-18:1) [endoplasmic reticulum membrane] SLIME rxn (r_4093)
   diglyceride (1-18:0, 2-18:1) [endoplasmic reticulum membrane] → 0.623014 diglyceride backbone [endoplasmic reticulum membrane] + 0.284483 C18:0 chain [cytoplasm] + 0.282467 C18:1 chain [cytoplasm]
   Note: pseudo-reaction part of the SLIMEr formalism (PR #112); units in mg/gDWh

1263. diglyceride (1-18:0, 2-18:1) transport, cytoplasm-lipid particle (r_3594)
   diglyceride (1-18:0, 2-18:1) [cytoplasm] ⇌ diglyceride (1-18:0, 2-18:1) [lipid particle]

1264. diglyceride (1-18:1, 2-18:1) transport, nucleus-cytoplasm (r_3647)
   diglyceride (1-18:1, 2-18:1) [nucleus] ⇌ diglyceride (1-18:1, 2-18:1) [cytoplasm]

1265. diglyceride (1-18:1, 2-18:1) transport, cytoplasm-ER membrane (r_3561)
   diglyceride (1-18:1, 2-18:1) [cytoplasm] ⇌ diglyceride (1-18:1, 2-18:1) [endoplasmic reticulum membrane]

1266. diglyceride (1-18:1, 2-18:1) [endoplasmic reticulum membrane] SLIME rxn (r_4095)
   diglyceride (1-18:1, 2-18:1) [endoplasmic reticulum membrane] → 0.620998 diglyceride backbone [endoplasmic reticulum membrane] + 0.564934 C18:1 chain [cytoplasm]
   Note: pseudo-reaction part of the SLIMEr formalism (PR #112); units in mg/gDWh

1267. diglyceride (1-18:1, 2-18:1) transport, cytoplasm-lipid particle (r_3595)
   diglyceride (1-18:1, 2-18:1) [cytoplasm] ⇌ diglyceride (1-18:1, 2-18:1) [lipid particle]

1268. H2O transport, cytoplasm-vacuolar membrane (r_3648)
   H2O [cytoplasm] ⇌ H2O [vacuolar membrane]

1269. phosphate transport, cytoplasm-vacuolar membrane (r_3649)
   phosphate [cytoplasm] ⇌ phosphate [vacuolar membrane]
   Genes: YCR037C or YCR037C

1270. H+ transport, cytoplasm-vacuolar membrane (r_3650)
   H+ [cytoplasm] ⇌ H+ [vacuolar membrane]

1271. ATP transport, cytoplasm-vacuolar membrane (r_3651)
   ATP [cytoplasm] ⇌ ATP [vacuolar membrane]

1272. ADP transport, cytoplasm-vacuolar membrane (r_3652)
   ADP [cytoplasm] ⇌ ADP [vacuolar membrane]

1273. carbon dioxide transport, cytoplasm-vacuolar membrane (r_3653)
   carbon dioxide [cytoplasm] ⇌ carbon dioxide [vacuolar membrane]

1274. 1-phosphatidyl-1D-myo-inositol 3,5-bisphosphate (1-16:0, 2-16:1) transport, vacuolar membrane-cytoplasm (r_3654)
   1-phosphatidyl-1D-myo-inositol 3,5-bisphosphate (1-16:0, 2-16:1) [vacuolar membrane] ⇌ 1-phosphatidyl-1D-myo-inositol 3,5-bisphosphate (1-16:0, 2-16:1) [cytoplasm]

1275. 1-phosphatidyl-1D-myo-inositol 3,5-bisphosphate (1-16:1, 2-16:1) transport, vacuolar membrane-cytoplasm (r_3655)
   1-phosphatidyl-1D-myo-inositol 3,5-bisphosphate (1-16:1, 2-16:1) [vacuolar membrane] ⇌ 1-phosphatidyl-1D-myo-inositol 3,5-bisphosphate (1-16:1, 2-16:1) [cytoplasm]

1276. 1-phosphatidyl-1D-myo-inositol 3,5-bisphosphate (1-18:0, 2-16:1) transport, vacuolar membrane-cytoplasm (r_3656)
   1-phosphatidyl-1D-myo-inositol 3,5-bisphosphate (1-18:0, 2-16:1) [vacuolar membrane] ⇌ 1-phosphatidyl-1D-myo-inositol 3,5-bisphosphate (1-18:0, 2-16:1) [cytoplasm]

1277. 1-phosphatidyl-1D-myo-inositol 3,5-bisphosphate (1-18:1, 2-16:1) transport, vacuolar membrane-cytoplasm (r_3657)
   1-phosphatidyl-1D-myo-inositol 3,5-bisphosphate (1-18:1, 2-16:1) [vacuolar membrane] ⇌ 1-phosphatidyl-1D-myo-inositol 3,5-bisphosphate (1-18:1, 2-16:1) [cytoplasm]

1278. 1-phosphatidyl-1D-myo-inositol 3,5-bisphosphate (1-16:0, 2-18:1) transport, vacuolar membrane-cytoplasm (r_3658)
   1-phosphatidyl-1D-myo-inositol 3,5-bisphosphate (1-16:0, 2-18:1) [vacuolar membrane] ⇌ 1-phosphatidyl-1D-myo-inositol 3,5-bisphosphate (1-16:0, 2-18:1) [cytoplasm]

1279. 1-phosphatidyl-1D-myo-inositol 3,5-bisphosphate (1-16:1, 2-18:1) transport, vacuolar membrane-cytoplasm (r_3659)
   1-phosphatidyl-1D-myo-inositol 3,5-bisphosphate (1-16:1, 2-18:1) [vacuolar membrane] ⇌ 1-phosphatidyl-1D-myo-inositol 3,5-bisphosphate (1-16:1, 2-18:1) [cytoplasm]

1280. 1-phosphatidyl-1D-myo-inositol 3,5-bisphosphate (1-18:0, 2-18:1) transport, vacuolar membrane-cytoplasm (r_3660)
   1-phosphatidyl-1D-myo-inositol 3,5-bisphosphate (1-18:0, 2-18:1) [vacuolar membrane] ⇌ 1-phosphatidyl-1D-myo-inositol 3,5-bisphosphate (1-18:0, 2-18:1) [cytoplasm]

1281. 1-phosphatidyl-1D-myo-inositol 3,5-bisphosphate (1-18:1, 2-18:1) transport, vacuolar membrane-cytoplasm (r_3661)
   1-phosphatidyl-1D-myo-inositol 3,5-bisphosphate (1-18:1, 2-18:1) [vacuolar membrane] ⇌ 1-phosphatidyl-1D-myo-inositol 3,5-bisphosphate (1-18:1, 2-18:1) [cytoplasm]

1282. H2O transport, cytoplasm-Golgi membrane (r_3662)
   H2O [cytoplasm] ⇌ H2O [Golgi membrane]

1283. phosphate transport, cytoplasm-Golgi membrane (r_3663)
   phosphate [cytoplasm] ⇌ phosphate [Golgi membrane]

1284. H+ transport, cytoplasm-Golgi membrane (r_3664)
   H+ [cytoplasm] ⇌ H+ [Golgi membrane]

1285. carbon dioxide transport, cytoplasm-Golgi membrane (r_3665)
   carbon dioxide [cytoplasm] ⇌ carbon dioxide [Golgi membrane]

1286. ATP transport, cytoplasm-Golgi membrane (r_3666)
   ATP [cytoplasm] ⇌ ATP [Golgi membrane]

1287. ADP transport, cytoplasm-Golgi membrane (r_3667)
   ADP [cytoplasm] ⇌ ADP [Golgi membrane]

1288. H2O transport, cytoplasm-mitochondrial membrane (r_3668)
   H2O [cytoplasm] ⇌ H2O [mitochondrial membrane]

1289. carbon dioxide transport, cytoplasm-mitochondrial membrane (r_3669)
   carbon dioxide [cytoplasm] ⇌ carbon dioxide [mitochondrial membrane]

1290. palmitoleoyl-CoA transport, cytoplasm-mitochondrial membrane (r_3670)
   palmitoleoyl-CoA(4-) [cytoplasm] ⇌ palmitoleoyl-CoA(4-) [mitochondrial membrane]

1291. lysoPC acyltransferase (1-16:0, 2-16:1), mitochondrial membrane (r_2812)
   1-acylglycerophosphocholine (16:0) + palmitoleoyl-CoA(4-) → phosphatidylcholine (1-16:0, 2-16:1) + coenzyme A  (mitochondrial membrane)

1292. phosphatidylcholine (1-16:0, 2-16:1) transport, ER membrane-mitochondrial membrane (r_3781)
   phosphatidylcholine (1-16:0, 2-16:1) [endoplasmic reticulum membrane] ⇌ phosphatidylcholine (1-16:0, 2-16:1) [mitochondrial membrane]

1293. lysoPC acyltransferase (1-16:1, 2-16:1), mitochondrial membrane (r_2814)
   1-acylglycerophosphocholine (16:1) + palmitoleoyl-CoA(4-) → phosphatidylcholine (1-16:1, 2-16:1) + coenzyme A  (mitochondrial membrane)

1294. phosphatidylcholine (1-16:1, 2-16:1) transport, ER membrane-mitochondrial membrane (r_3782)
   phosphatidylcholine (1-16:1, 2-16:1) [endoplasmic reticulum membrane] ⇌ phosphatidylcholine (1-16:1, 2-16:1) [mitochondrial membrane]

1295. lysoPC acyltransferase (1-18:0, 2-16:1), mitochondrial membrane (r_2816)
   1-acylglycerophosphocholine (18:0) + palmitoleoyl-CoA(4-) → phosphatidylcholine (1-18:0, 2-16:1) + coenzyme A  (mitochondrial membrane)

1296. phosphatidylcholine (1-18:0, 2-16:1) transport, ER membrane-mitochondrial membrane (r_3783)
   phosphatidylcholine (1-18:0, 2-16:1) [endoplasmic reticulum membrane] ⇌ phosphatidylcholine (1-18:0, 2-16:1) [mitochondrial membrane]

1297. lysoPC acyltransferase (1-18:1, 2-16:1), mitochondrial membrane (r_2818)
   1-acylglycerophosphocholine (18:1) + palmitoleoyl-CoA(4-) → phosphatidylcholine (1-18:1, 2-16:1) + coenzyme A  (mitochondrial membrane)

1298. phosphatidylcholine (1-18:1, 2-16:1) transport, ER membrane-mitochondrial membrane (r_3784)
   phosphatidylcholine (1-18:1, 2-16:1) [endoplasmic reticulum membrane] ⇌ phosphatidylcholine (1-18:1, 2-16:1) [mitochondrial membrane]

1299. oleoyl-CoA transport, cytoplasm-mitochondrial membrane (r_3671)
   oleoyl-CoA [cytoplasm] ⇌ oleoyl-CoA [mitochondrial membrane]

1300. lysoPC acyltransferase (1-16:0, 2-18:1), mitochondrial membrane (r_2813)
   1-acylglycerophosphocholine (16:0) + oleoyl-CoA → phosphatidylcholine (1-16:0, 2-18:1) + coenzyme A  (mitochondrial membrane)

1301. phosphatidylcholine (1-16:0, 2-18:1) transport, ER membrane-mitochondrial membrane (r_3785)
   phosphatidylcholine (1-16:0, 2-18:1) [endoplasmic reticulum membrane] ⇌ phosphatidylcholine (1-16:0, 2-18:1) [mitochondrial membrane]

1302. lysoPC acyltransferase (1-16:1, 2-18:1), mitochondrial membrane (r_2815)
   1-acylglycerophosphocholine (16:1) + oleoyl-CoA → phosphatidylcholine (1-16:1, 2-18:1) + coenzyme A  (mitochondrial membrane)

1303. phosphatidylcholine (1-16:1, 2-18:1) transport, ER membrane-mitochondrial membrane (r_3786)
   phosphatidylcholine (1-16:1, 2-18:1) [endoplasmic reticulum membrane] ⇌ phosphatidylcholine (1-16:1, 2-18:1) [mitochondrial membrane]

1304. lysoPC acyltransferase (1-18:0, 2-18:1), mitochondrial membrane (r_2817)
   1-acylglycerophosphocholine (18:0) + oleoyl-CoA → phosphatidylcholine (1-18:0, 2-18:1) + coenzyme A  (mitochondrial membrane)

1305. phosphatidylcholine (1-18:0, 2-18:1) transport, ER membrane-mitochondrial membrane (r_3787)
   phosphatidylcholine (1-18:0, 2-18:1) [endoplasmic reticulum membrane] ⇌ phosphatidylcholine (1-18:0, 2-18:1) [mitochondrial membrane]

1306. lysoPC acyltransferase (1-18:1, 2-18:1), mitochondrial membrane (r_2819)
   1-acylglycerophosphocholine (18:1) + oleoyl-CoA → phosphatidylcholine (1-18:1, 2-18:1) + coenzyme A  (mitochondrial membrane)

1307. phosphatidylcholine (1-18:1, 2-18:1) transport, ER membrane-mitochondrial membrane (r_3788)
   phosphatidylcholine (1-18:1, 2-18:1) [endoplasmic reticulum membrane] ⇌ phosphatidylcholine (1-18:1, 2-18:1) [mitochondrial membrane]

1308. coenzyme A transport, mitochondrial membrane-cytoplasm (r_3680)
   coenzyme A [mitochondrial membrane] ⇌ coenzyme A [cytoplasm]
   Genes: YHR002W

1309. TAG (1-16:0, 2-16:1, 3-16:0) transport, ER membrane-lipid particle (r_3685)
   triglyceride (1-16:0, 2-16:1, 3-16:0) [endoplasmic reticulum membrane] ⇌ triglyceride (1-16:0, 2-16:1, 3-16:0) [lipid particle]

1310. TAG (1-16:0, 2-16:1, 3-16:1) transport, ER membrane-lipid particle (r_3686)
   triglyceride (1-16:0, 2-16:1, 3-16:1) [endoplasmic reticulum membrane] ⇌ triglyceride (1-16:0, 2-16:1, 3-16:1) [lipid particle]

1311. TAG (1-16:0, 2-16:1, 3-18:0) transport, ER membrane-lipid particle (r_3687)
   triglyceride (1-16:0, 2-16:1, 3-18:0) [endoplasmic reticulum membrane] ⇌ triglyceride (1-16:0, 2-16:1, 3-18:0) [lipid particle]

1312. TAG (1-16:0, 2-16:1, 3-18:1) transport, ER membrane-lipid particle (r_3688)
   triglyceride (1-16:0, 2-16:1, 3-18:1) [endoplasmic reticulum membrane] ⇌ triglyceride (1-16:0, 2-16:1, 3-18:1) [lipid particle]

1313. TAG (1-16:1, 2-16:1, 3-16:0) transport, ER membrane-lipid particle (r_3689)
   triglyceride (1-16:1, 2-16:1, 3-16:0) [endoplasmic reticulum membrane] ⇌ triglyceride (1-16:1, 2-16:1, 3-16:0) [lipid particle]

1314. TAG (1-16:1, 2-16:1, 3-16:1) transport, ER membrane-lipid particle (r_3690)
   triglyceride (1-16:1, 2-16:1, 3-16:1) [endoplasmic reticulum membrane] ⇌ triglyceride (1-16:1, 2-16:1, 3-16:1) [lipid particle]

1315. TAG (1-16:1, 2-16:1, 3-18:0) transport, ER membrane-lipid particle (r_3691)
   triglyceride (1-16:1, 2-16:1, 3-18:0) [endoplasmic reticulum membrane] ⇌ triglyceride (1-16:1, 2-16:1, 3-18:0) [lipid particle]

1316. TAG (1-16:1, 2-16:1, 3-18:1) transport, ER membrane-lipid particle (r_3692)
   triglyceride (1-16:1, 2-16:1, 3-18:1) [endoplasmic reticulum membrane] ⇌ triglyceride (1-16:1, 2-16:1, 3-18:1) [lipid particle]

1317. TAG (1-18:0, 2-16:1, 3-16:0) transport, ER membrane-lipid particle (r_3693)
   triglyceride (1-18:0, 2-16:1, 3-16:0) [endoplasmic reticulum membrane] ⇌ triglyceride (1-18:0, 2-16:1, 3-16:0) [lipid particle]

1318. TAG (1-18:0, 2-16:1, 3-16:1) transport, ER membrane-lipid particle (r_3694)
   triglyceride (1-18:0, 2-16:1, 3-16:1) [endoplasmic reticulum membrane] ⇌ triglyceride (1-18:0, 2-16:1, 3-16:1) [lipid particle]

1319. TAG (1-18:0, 2-16:1, 3-18:0) transport, ER membrane-lipid particle (r_3695)
   triglyceride (1-18:0, 2-16:1, 3-18:0) [endoplasmic reticulum membrane] ⇌ triglyceride (1-18:0, 2-16:1, 3-18:0) [lipid particle]

1320. TAG (1-18:0, 2-16:1, 3-18:1) transport, ER membrane-lipid particle (r_3696)
   triglyceride (1-18:0, 2-16:1, 3-18:1) [endoplasmic reticulum membrane] ⇌ triglyceride (1-18:0, 2-16:1, 3-18:1) [lipid particle]

1321. TAG (1-18:1, 2-16:1, 3-16:0) transport, ER membrane-lipid particle (r_3697)
   triglyceride (1-18:1, 2-16:1, 3-16:0) [endoplasmic reticulum membrane] ⇌ triglyceride (1-18:1, 2-16:1, 3-16:0) [lipid particle]

1322. TAG (1-18:1, 2-16:1, 3-16:1) transport, ER membrane-lipid particle (r_3698)
   triglyceride (1-18:1, 2-16:1, 3-16:1) [endoplasmic reticulum membrane] ⇌ triglyceride (1-18:1, 2-16:1, 3-16:1) [lipid particle]

1323. TAG (1-18:1, 2-16:1, 3-18:0) transport, ER membrane-lipid particle (r_3699)
   triglyceride (1-18:1, 2-16:1, 3-18:0) [endoplasmic reticulum membrane] ⇌ triglyceride (1-18:1, 2-16:1, 3-18:0) [lipid particle]

1324. TAG (1-18:1, 2-16:1, 3-18:1) transport, ER membrane-lipid particle (r_3700)
   triglyceride (1-18:1, 2-16:1, 3-18:1) [endoplasmic reticulum membrane] ⇌ triglyceride (1-18:1, 2-16:1, 3-18:1) [lipid particle]

1325. TAG (1-16:0, 2-18:1, 3-16:0) transport, ER membrane-lipid particle (r_3701)
   triglyceride (1-16:0, 2-18:1, 3-16:0) [endoplasmic reticulum membrane] ⇌ triglyceride (1-16:0, 2-18:1, 3-16:0) [lipid particle]

1326. TAG (1-16:0, 2-18:1, 3-16:1) transport, ER membrane-lipid particle (r_3702)
   triglyceride (1-16:0, 2-18:1, 3-16:1) [endoplasmic reticulum membrane] ⇌ triglyceride (1-16:0, 2-18:1, 3-16:1) [lipid particle]

1327. TAG (1-16:0, 2-18:1, 3-18:0) transport, ER membrane-lipid particle (r_3703)
   triglyceride (1-16:0, 2-18:1, 3-18:0) [endoplasmic reticulum membrane] ⇌ triglyceride (1-16:0, 2-18:1, 3-18:0) [lipid particle]

1328. TAG (1-16:0, 2-18:1, 3-18:1) transport, ER membrane-lipid particle (r_3704)
   triglyceride (1-16:0, 2-18:1, 3-18:1) [endoplasmic reticulum membrane] ⇌ triglyceride (1-16:0, 2-18:1, 3-18:1) [lipid particle]

1329. TAG (1-16:1, 2-18:1, 3-16:0) transport, ER membrane-lipid particle (r_3705)
   triglyceride (1-16:1, 2-18:1, 3-16:0) [endoplasmic reticulum membrane] ⇌ triglyceride (1-16:1, 2-18:1, 3-16:0) [lipid particle]

1330. TAG (1-16:1, 2-18:1, 3-16:1) transport, ER membrane-lipid particle (r_3706)
   triglyceride (1-16:1, 2-18:1, 3-16:1) [endoplasmic reticulum membrane] ⇌ triglyceride (1-16:1, 2-18:1, 3-16:1) [lipid particle]

1331. TAG (1-16:1, 2-18:1, 3-18:0) transport, ER membrane-lipid particle (r_3707)
   triglyceride (1-16:1, 2-18:1, 3-18:0) [endoplasmic reticulum membrane] ⇌ triglyceride (1-16:1, 2-18:1, 3-18:0) [lipid particle]

1332. TAG (1-16:1, 2-18:1, 3-18:1) transport, ER membrane-lipid particle (r_3708)
   triglyceride (1-16:1, 2-18:1, 3-18:1) [endoplasmic reticulum membrane] ⇌ triglyceride (1-16:1, 2-18:1, 3-18:1) [lipid particle]

1333. TAG (1-18:0, 2-18:1, 3-16:0) transport, ER membrane-lipid particle (r_3709)
   triglyceride (1-18:0, 2-18:1, 3-16:0) [endoplasmic reticulum membrane] ⇌ triglyceride (1-18:0, 2-18:1, 3-16:0) [lipid particle]

1334. TAG (1-18:0, 2-18:1, 3-16:1) transport, ER membrane-lipid particle (r_3710)
   triglyceride (1-18:0, 2-18:1, 3-16:1) [endoplasmic reticulum membrane] ⇌ triglyceride (1-18:0, 2-18:1, 3-16:1) [lipid particle]

1335. TAG (1-18:0, 2-18:1, 3-18:0) transport, ER membrane-lipid particle (r_3711)
   triglyceride (1-18:0, 2-18:1, 3-18:0) [endoplasmic reticulum membrane] ⇌ triglyceride (1-18:0, 2-18:1, 3-18:0) [lipid particle]

1336. TAG (1-18:0, 2-18:1, 3-18:1) transport, ER membrane-lipid particle (r_3712)
   triglyceride (1-18:0, 2-18:1, 3-18:1) [endoplasmic reticulum membrane] ⇌ triglyceride (1-18:0, 2-18:1, 3-18:1) [lipid particle]

1337. TAG (1-18:1, 2-18:1, 3-16:0) transport, ER membrane-lipid particle (r_3713)
   triglyceride (1-18:1, 2-18:1, 3-16:0) [endoplasmic reticulum membrane] ⇌ triglyceride (1-18:1, 2-18:1, 3-16:0) [lipid particle]

1338. TAG (1-18:1, 2-18:1, 3-16:1) transport, ER membrane-lipid particle (r_3714)
   triglyceride (1-18:1, 2-18:1, 3-16:1) [endoplasmic reticulum membrane] ⇌ triglyceride (1-18:1, 2-18:1, 3-16:1) [lipid particle]

1339. TAG (1-18:1, 2-18:1, 3-18:0) transport, ER membrane-lipid particle (r_3715)
   triglyceride (1-18:1, 2-18:1, 3-18:0) [endoplasmic reticulum membrane] ⇌ triglyceride (1-18:1, 2-18:1, 3-18:0) [lipid particle]

1340. TAG (1-18:1, 2-18:1, 3-18:1) transport, ER membrane-lipid particle (r_3716)
   triglyceride (1-18:1, 2-18:1, 3-18:1) [endoplasmic reticulum membrane] ⇌ triglyceride (1-18:1, 2-18:1, 3-18:1) [lipid particle]

1341. ergosteryl palmitoleate transport, ER membrane-lipid particle (r_3721)
   ergosteryl palmitoleate [endoplasmic reticulum membrane] ⇌ ergosteryl palmitoleate [lipid particle]

1342. ergosteryl oleate transport, ER membrane-lipid particle (r_3722)
   ergosteryl oleate [endoplasmic reticulum membrane] ⇌ ergosteryl oleate [lipid particle]

1343. episteryl palmitoleate transport, ER membrane-lipid particle (r_3723)
   episteryl palmitoleate [endoplasmic reticulum membrane] ⇌ episteryl palmitoleate [lipid particle]

1344. episteryl ester hydrolase (16:1), lipid particle (r_3254), EC 3.1.1.13
   H2O + episteryl palmitoleate → H+ + palmitoleate + episterol  (lipid particle)
   Genes: YLL012W
   Evidence: PMID 16835446

1345. episteryl oleate transport, ER membrane-lipid particle (r_3724)
   episteryl oleate [endoplasmic reticulum membrane] ⇌ episteryl oleate [lipid particle]

1346. episteryl ester hydrolase (18:1), lipid particle (r_3255), EC 3.1.1.13
   H2O + episteryl oleate → H+ + oleate + episterol  (lipid particle)
   Genes: YLL012W
   Evidence: PMID 16835446

1347. fecosteryl palmitoleate transport, ER membrane-lipid particle (r_3725)
   fecosteryl palmitoleate [endoplasmic reticulum membrane] ⇌ fecosteryl palmitoleate [lipid particle]

1348. fecosteryl ester hydrolase (16:1), lipid particle (r_3256), EC 3.1.1.13
   H2O + fecosteryl palmitoleate → fecosterol + H+ + palmitoleate  (lipid particle)
   Genes: YLL012W
   Evidence: PMID 16835446

1349. fecosteryl oleate transport, ER membrane-lipid particle (r_3726)
   fecosteryl oleate [endoplasmic reticulum membrane] ⇌ fecosteryl oleate [lipid particle]

1350. fecosteryl ester hydrolase (18:1), lipid particle (r_3257), EC 3.1.1.13
   H2O + fecosteryl oleate → fecosterol + H+ + oleate  (lipid particle)
   Genes: YLL012W
   Evidence: PMID 16835446

1351. lanosteryl palmitoleate transport, ER membrane-lipid particle (r_3727)
   lanosteryl palmitoleate [endoplasmic reticulum membrane] ⇌ lanosteryl palmitoleate [lipid particle]

1352. lanosteryl ester hydrolase (16:1), lipid particle (r_3258), EC 3.1.1.13
   H2O + lanosteryl palmitoleate → H+ + palmitoleate + lanosterol  (lipid particle)
   Genes: YLL012W
   Evidence: PMID 16835446

1353. lanosteryl oleate transport, ER membrane-lipid particle (r_3728)
   lanosteryl oleate [endoplasmic reticulum membrane] ⇌ lanosteryl oleate [lipid particle]

1354. lanosteryl ester hydrolase (18:1), lipid particle (r_3259), EC 3.1.1.13
   H2O + lanosteryl oleate → H+ + oleate + lanosterol  (lipid particle)
   Genes: YLL012W
   Evidence: PMID 16835446

1355. zymosteryl palmitoleate transport, ER membrane-lipid particle (r_3729)
   zymosteryl palmitoleate [endoplasmic reticulum membrane] ⇌ zymosteryl palmitoleate [lipid particle]

1356. zymosteryl ester hydrolase (16:1), lipid particle (r_3260), EC 3.1.1.13
   H2O + zymosteryl palmitoleate → H+ + zymosterol + palmitoleate  (lipid particle)
   Genes: YLL012W
   Evidence: PMID 16835446

1357. zymosteryl oleate transport, ER membrane-lipid particle (r_3730)
   zymosteryl oleate [endoplasmic reticulum membrane] ⇌ zymosteryl oleate [lipid particle]

1358. zymosteryl ester hydrolase (18:1), lipid particle (r_3261), EC 3.1.1.13
   H2O + zymosteryl oleate → H+ + zymosterol + oleate  (lipid particle)
   Genes: YLL012W
   Evidence: PMID 16835446

1359. phosphatidylcholine (1-16:0, 2-16:1) transport, ER membrane-lipid particle (r_3731)
   phosphatidylcholine (1-16:0, 2-16:1) [endoplasmic reticulum membrane] ⇌ phosphatidylcholine (1-16:0, 2-16:1) [lipid particle]

1360. phosphatidylcholine (1-16:1, 2-16:1) transport, ER membrane-lipid particle (r_3732)
   phosphatidylcholine (1-16:1, 2-16:1) [endoplasmic reticulum membrane] ⇌ phosphatidylcholine (1-16:1, 2-16:1) [lipid particle]

1361. phosphatidylcholine (1-18:0, 2-16:1) transport, ER membrane-lipid particle (r_3733)
   phosphatidylcholine (1-18:0, 2-16:1) [endoplasmic reticulum membrane] ⇌ phosphatidylcholine (1-18:0, 2-16:1) [lipid particle]

1362. phosphatidylcholine (1-18:1, 2-16:1) transport, ER membrane-lipid particle (r_3734)
   phosphatidylcholine (1-18:1, 2-16:1) [endoplasmic reticulum membrane] ⇌ phosphatidylcholine (1-18:1, 2-16:1) [lipid particle]

1363. phosphatidylcholine (1-16:0, 2-18:1) transport, ER membrane-lipid particle (r_3735)
   phosphatidylcholine (1-16:0, 2-18:1) [endoplasmic reticulum membrane] ⇌ phosphatidylcholine (1-16:0, 2-18:1) [lipid particle]

1364. phosphatidylcholine (1-16:1, 2-18:1) transport, ER membrane-lipid particle (r_3736)
   phosphatidylcholine (1-16:1, 2-18:1) [endoplasmic reticulum membrane] ⇌ phosphatidylcholine (1-16:1, 2-18:1) [lipid particle]

1365. phosphatidylcholine (1-18:0, 2-18:1) transport, ER membrane-lipid particle (r_3737)
   phosphatidylcholine (1-18:0, 2-18:1) [endoplasmic reticulum membrane] ⇌ phosphatidylcholine (1-18:0, 2-18:1) [lipid particle]